superpathway of cytosolic glycolysis (plants), pyruvate dehydrogenase and TCA cycle

Organism: Arabidopsis thaliana Ler
Source: LerCyc enzyme list, placed on PMN pathways by enzyme name (computationally predicted pathway/genome database)

Identifier: PWY-5464
Pathway class: Generation of Precursor Metabolites and Energy
Sub-pathways: TCA cycle II (plants and fungi); glycolysis IV (plant cytosol); pyruvate decarboxylation to acetyl CoA
Linked pathways: β-D-fructofuranose 6-phosphate -> sucrose degradation III (sucrose invertase)
Expected taxonomic range: Viridiplantae
Evidence in the reference record: author statement, experimental
References: PMID 16798850

Summary (from the reference record of this pathway):
The glycolysis pathway represented here is also known as the 'Embden-Meyerhof-Parnas pathway'. First identified in yeast cells and mammalian tissue, it is now also seen as the 'central' metabolic pathway in plants, and can be found, if at least in part, in all organisms. Glycolysis has evolved as a catabolic anaerobic pathway that fulfills two essential functions: i) it oxidizes hexoses to generate ATP, reductants and pyruvate, and ii) it is an amphibolic pathway (pathway that involves both catabolism and anabolism) because it can reversibly produce hexoses from various low-molecular weight molecules. The ultimate purpose of the pathway is to convert carbon in its reduced form in storage carbohydrates (e.g. glycogen, starch and simpler carbohydrates such as sucrose, D-glucose and D-galactose). In plants, glycolysis is the predominant pathway fueling respiration (see TCA cycle) because, unlike animal mitochondria, plant mitochondria rarely respire fatty acids. In plants, this pathway occurs in two different subcellular locations: the cytosol and plastids, which are the sites of sucrose degradation III and starch degradation II, respectively. Whereas the plastidic glycolysis pathway (see glycolysis I) is identical to the conventional microbial glycolysis, the cytosolic pathway (i.e. this pathway) is slightly modified. These pathways can interact with one another though the action of highly selective transporters present in the inner plastid envelope. In chloroplasts in the dark, as well as in plastids of non-photosynthetic tissues, the primary function of glycolysis I is the degradation of starch to generate carbon skeletons, reductants and ATP for anabolic pathways such as that of fatty acid biosynthesis initiation I via acetyl-CoA biosynthesis (from pyruvate). In the cytosol, the same products are generated from the degradation of sucrose. The pathway starts with β-D-glucose-6-phosphate, which is made available from a variety of sources (in the plant plastids, it results from starch degradation II). The first committed step of glycolysis is the reversible conversion of β-D-glucose-6-phosphate into D-fructose-6-phosphate by an hexose phosphate isomerase, which changes the pyranose configuration of glucose into the furanose configuration of fructose. The second step is catalyzed by a phosphofructokinase in the presence of ATP; this step is irreversible (in the cytosol of plants, see sucrose degradation III, an alternative enzyme uses diphosphate instead of ATP). The third step is catalyzed by an aldolase which cleaves fructose-1,6-bisphosphate into interconvertable (they are keto-enol tautomers) two three-carbon fragments: D-glyceraldehyde-3-phosphate and dihydroxyacetone phosphate. The interconversion of these tautomers is facilitated by a triose phosphate isomerase. The following reaction, which adds one phosphate residue to D-glyceraldehyde-3-phosphate to form 1,3-bisphospho-D-glycerate, is freely reversible and requires NAD+ and phosphate. The next step releases one molecule of ATP during the conversion of 1,3-bisphospho-D-glycerate into 3-phospho-D-glycerate by a Mg2+-dependent glyceraldehyde-3-phosphate kinase. The next step requires little energy change and leads to the reversible transfer of a phosphate group from the 3- to the 2-hydroxyl group of glycerate, leading to the formation of 2-phospho-D-glycerate. The removal of a molecule of water by an enolase in the presence of Mg2+ converts 2-phospho-D-glycerate into phosphoenolpyruvate. The final step of glycolysis involves the ketolization of phosphoenolpyruvate to pyruvate by a pyruvate kinase, leading to the release of a molecule of ATP. In the cytosol, there are two alternative reactions to the plastidic pathway: EC 2.7.1.90 and EC 1.2.1.9. The former represents an alternative to EC 2.7.1.11; this reaction utilizes diphosphate rather than ATP to convert D-fructose-6-phosphate to fructose-1,6-bisphosphate. The plant cytosol lacks soluble inorganic alkaline pyrophosphatases (PPiases) and, consequently, contains higher concentrations of diphosphate (up to 0.3 mM ). It has been proposed that the utilization of pyrophosphate rather than that of ATP in glycolysis is favored under nutritional Pi deprivation or oxygen deficiency [PMID 15012287]. The latter reaction, EC 1.2.1.9, provides a bypass between D-glyceraldehyde-3-phosphate and 3-phospho-D-glycerate, which allows for their conversion without phosphorylation by a non-phosphorylating glyceraldehyde 3-P dehydrogenase [PMID 15012287, 16927206]. This reaction produces NADPH but not ATP. The overall process, which requires the initial investment of one molecule of ATP to produce fructose-1,6-bisphosphate, yields four molecules of ATP and two molecules of NADH for every molecule of hexose fed to the system. The fate of the final product of glycolysis, pyruvate, depends on the state of the oxygen supply and can be consumed, for example, by the TCA cycle via the formation acetyl-CoA in aerobic conditions, or degraded to ethanol or lactate under anaerobic conditions (see sucrose degradation to ethanol and lactate (anaerobic)).

Reactions in order:
[glycolysis IV (plant cytosol)]
1. ATP + β-D-fructofuranose 6-phosphate => H+ + ADP + β-D-fructofuranose 1,6-bisphosphate (EC 2.7.1.11; 6PFRUCTPHOS-RXN)
   enzyme: 6-phosphofructokinase, encoded by GENE-AXX17_AT4G37650, GENE-AXX17_AT5G61070, GENE-AXX17_AT2G18070, GENE-AXX17_AT4G33560, GENE-AXX17_AT4G31770, GENE-AXX17_AT5G55830, GENE-AXX17_AT1G06370, GENE-AXX17_AT1G20560, GENE-AXX17_AT4G30300, GENE-AXX17_AT5G46310
2. β-D-fructofuranose 6-phosphate + diphosphate => H+ + phosphate + β-D-fructofuranose 1,6-bisphosphate (EC 2.7.1.90; 2.7.1.90-RXN)
   enzyme: diphosphate:fructose-6-phosphate 1-phosphotransferase, encoded by GENE-AXX17_AT1G12370, GENE-AXX17_AT1G71020, GENE-AXX17_AT1G22020, GENE-AXX17_AT4G06450
3. β-D-fructofuranose 1,6-bisphosphate <=> glycerone phosphate + D-glyceraldehyde 3-phosphate (EC 4.1.2.13; F16ALDOLASE-RXN)
   enzyme: fructose-bisphosphate aldolase, encoded by GENE-AXX17_AT2G16800, GENE-AXX17_AT5G03010, GENE-AXX17_AT3G47340, GENE-AXX17_AT4G30610, GENE-AXX17_AT4G30600, GENE-AXX17_AT4G44320, GENE-AXX17_AT2G33200, GENE-AXX17_AT2G00100
   follows step 1
4. glycerone phosphate <=> D-glyceraldehyde 3-phosphate (EC 5.3.1.1; TRIOSEPISOMERIZATION-RXN)
   enzyme: triose-phosphate isomerase, encoded by GENE-AXX17_AT3G50030, GENE-AXX17_AT2G16600
5. D-glyceraldehyde 3-phosphate + phosphate + NAD+ <=> H+ + 3-phospho-D-glyceroyl phosphate + NADH (EC 1.2.1.12; GAPOXNPHOSPHN-RXN)
   enzyme: glyceraldehyde-3-phosphate dehydrogenase, encoded by GENE-AXX17_AT1G17080, GENE-AXX17_AT1G39030, GENE-AXX17_AT1G13340, GENE-AXX17_AT3G28980, GENE-AXX17_AT1G74330, GENE-AXX17_AT1G13910, GENE-AXX17_AT3G03530
   follows step 3
6. 3-phospho-D-glyceroyl phosphate + ADP <=> 3-phospho-D-glycerate + ATP (EC 2.7.2.3; PHOSGLYPHOS-RXN)
   enzyme: phosphoglycerate kinase, encoded by GENE-AXX17_AT1G74350, GENE-AXX17_AT3G12840, GENE-AXX17_AT1G50870
7. D-glyceraldehyde 3-phosphate + NADP+ + H2O => 2 H+ + 3-phospho-D-glycerate + NADPH (EC 1.2.1.9; 1.2.1.9-RXN)
   enzyme: NADP-dependent glyceraldehyde-3-phosphate dehydrogenase, encoded by GENE-AXX17_AT2G19920
   follows step 4
8. 3-phospho-D-glycerate <=> 2-phospho-D-glycerate (EC 5.4.2.12; 3PGAREARR-RXN)
   enzyme: 2,3-bisphosphoglycerate-independent phosphoglycerate mutase, encoded by GENE-AXX17_AT3G34940, GENE-AXX17_AT4G10680, GENE-AXX17_AT1G09740, GENE-AXX17_AT3G08160
   follows step 6
9. 2-phospho-D-glycerate <=> phosphoenolpyruvate + H2O (EC 4.2.1.11; 2PGADEHYDRAT-RXN)
   enzyme: enolase, encoded by GENE-AXX17_AT2G33250, GENE-AXX17_AT1G68380, GENE-AXX17_AT2G25640
10. H+ + phosphoenolpyruvate + ADP => pyruvate + ATP (EC 2.7.1.40; PEPDEPHOS-RXN)
   enzyme: pyruvate kinase, encoded by GENE-AXX17_AT5G63250, GENE-AXX17_AT1G33230, GENE-AXX17_AT5G08490, GENE-AXX17_AT5G51800, GENE-AXX17_AT3G43300, GENE-AXX17_AT3G50440, GENE-AXX17_ATUG04870, GENE-AXX17_AT4G30430, GENE-AXX17_AT3G50280, GENE-AXX17_AT5G55530, GENE-AXX17_AT2G33300, GENE-AXX17_AT3G03460, GENE-AXX17_AT3G28070, GENE-AXX17_AT3G24740, GENE-AXX17_AT3G47400
[pyruvate decarboxylation to acetyl CoA]
11. coenzyme A + a [pyruvate dehydrogenase E2 protein] N6-S-acetyldihydrolipoyl-L-lysine => acetyl-CoA + a [pyruvate dehydrogenase E2 protein] N6-dihydrolipoyl-L-lysine (EC 2.3.1.12; RXN0-1133)
   enzyme: lipoate acetyltransferase, encoded by GENE-AXX17_AT1G48680, GENE-AXX17_AT3G14420, GENE-AXX17_AT1G35370, GENE-AXX17_AT3G46630, GENE-AXX17_AT3G27940
   follows step 13
12. a [pyruvate dehydrogenase E2 protein] N6-dihydrolipoyl-L-lysine + NAD+ => a [pyruvate dehydrogenase E2 protein] N6-lipoyl-L-lysine + NADH + H+ (EC 1.8.1.4; RXN0-1132)
   enzyme: dihydrolipoamide dehydrogenase, encoded by GENE-AXX17_AT1G42080, GENE-AXX17_AT4G18960, GENE-AXX17_AT3G18170, GENE-AXX17_AT3G17830
13. pyruvate + a [pyruvate dehydrogenase E2 protein] N6-lipoyl-L-lysine + H+ => a [pyruvate dehydrogenase E2 protein] N6-S-acetyldihydrolipoyl-L-lysine + CO2 (EC 1.2.4.1; RXN0-1134)
   enzyme: pyruvate:[dihydrolipoyllysine-residue acetyltransferase]-lipoyllysine 2-oxidoreductase, encoded by GENE-AXX17_AT1G00090, GENE-AXX17_AT5G49650, GENE-AXX17_AT1G30520, GENE-AXX17_AT1G53000, GENE-AXX17_AT1G25400, GENE-AXX17_AT2G31140
[TCA cycle II (plants and fungi)]
14. fumarate + H2O <=> (S)-malate (EC 4.2.1.2; FUMHYDR-RXN)
   enzyme: fumarase C, encoded by GENE-AXX17_AT2G45300, GENE-AXX17_AT5G49750
   follows step 22
15. (S)-malate + NAD+ <=> oxaloacetate + NADH + H+ (EC 1.1.1.37; MALATE-DEH-RXN)
   enzyme: malate dehydrogenase, encoded by GENE-AXX17_AT3G41510, GENE-AXX17_AT1G47550, GENE-AXX17_AT5G55920, GENE-AXX17_AT2G18360, GENE-AXX17_AT3G48280, GENE-AXX17_AT3G15670, GENE-AXX17_AT1G03690, GENE-AXX17_AT2G15240, GENE-AXX17_AT5G25840, GENE-AXX17_AT5G09190, GENE-AXX17_AT1G74580, GENE-AXX17_AT5G11400, GENE-AXX17_AT4G00720, GENE-AXX17_AT5G41330, GENE-AXX17_AT5G57670, GENE-AXX17_AT2G08690
16. acetyl-CoA + H2O + oxaloacetate => citrate + coenzyme A + H+ (EC 2.3.3.3, 2.3.3.16, 2.3.3.1; CITSYN-RXN)
   enzyme: citrate synthase, encoded by GENE-AXX17_AT3G54500, GENE-AXX17_AT2G40190, GENE-AXX17_AT2G41910, GENE-AXX17_AT3G53290, GENE-AXX17_AT3G53300, GENE-AXX17_AT4G27880
17. citrate <=> cis-aconitate + H2O (EC 4.2.1.3; ACONITATEDEHYDR-RXN)
   enzyme: aconitase, encoded by GENE-AXX17_AT5G54080, GENE-AXX17_AT4G31120, GENE-AXX17_AT2G04790, GENE-AXX17_AT4G40960
18. cis-aconitate + H2O <=> D-threo-isocitrate (EC 4.2.1.3; ACONITATEHYDR-RXN)
   enzyme: aconitase, encoded by GENE-AXX17_AT5G54080, GENE-AXX17_AT4G31120, GENE-AXX17_AT2G04790, GENE-AXX17_AT4G40960
19. NAD+ + D-threo-isocitrate => 2-oxoglutarate + NADH + CO2 (EC 1.1.1.286, 1.1.1.41; ISOCITRATE-DEHYDROGENASE-NAD+-RXN)
   enzyme: isocitrate dehydrogenase, encoded by GENE-AXX17_AT1G33270, GENE-AXX17_AT2G12260, GENE-AXX17_AT3G09480, GENE-AXX17_AT4G40700, GENE-AXX17_AT1G59590, GENE-AXX17_AT4G40290, GENE-AXX17_AT5G14080, GENE-AXX17_AT1G48800, GENE-AXX17_AT5G02510
20. 2-oxoglutarate + coenzyme A + NAD+ => succinyl-CoA + CO2 + NADH (EC 1.2.1.105; 2OXOGLUTARATEDEH-RXN)
   no enzyme is linked to this step in the database
21. succinyl-CoA + ADP + phosphate <=> succinate + coenzyme A + ATP (EC 6.2.1.5; SUCCCOASYN-RXN)
   enzyme: succinyl-CoA synthetase, encoded by GENE-AXX17_AT5G08090, GENE-AXX17_AT5G22800, GENE-AXX17_AT2G15740
22. an electron-transfer quinone + succinate [in] <=> an electron-transfer quinol + fumarate [in] (EC 1.3.5.1; RXN-14971; location: inner membrane (sensu Gram-negative Bacteria))
   enzyme: succinate dehydrogenase, encoded by GENE-AXX17_AT5G62100, GENE-AXX17_AT2G13790, GENE-AXX17_AT5G30630, GENE-AXX17_AT5G64910, GENE-AXX17_AT5G66760, GENE-AXX17_AT3G29870, GENE-AXX17_AT2G44150, GENE-AXX17_AT1G41430, GENE-AXX17_AT4G36930, GENE-AXX17_AT5G38380, GENE-AXX17_AT1G08310, GENE-AXX17_AT3G41820, GENE-AXX17_AT5G09130

Genes (125): GENE-AXX17_AT4G37650, GENE-AXX17_AT5G61070, GENE-AXX17_AT2G18070, GENE-AXX17_AT4G33560, GENE-AXX17_AT4G31770, GENE-AXX17_AT5G55830, GENE-AXX17_AT1G06370, GENE-AXX17_AT1G20560, GENE-AXX17_AT4G30300, GENE-AXX17_AT5G46310, GENE-AXX17_AT1G12370, GENE-AXX17_AT1G71020, GENE-AXX17_AT1G22020, GENE-AXX17_AT4G06450, GENE-AXX17_AT2G16800, GENE-AXX17_AT5G03010, GENE-AXX17_AT3G47340, GENE-AXX17_AT4G30610, GENE-AXX17_AT4G30600, GENE-AXX17_AT4G44320, GENE-AXX17_AT2G33200, GENE-AXX17_AT2G00100, GENE-AXX17_AT3G50030, GENE-AXX17_AT2G16600, GENE-AXX17_AT1G17080, GENE-AXX17_AT1G39030, GENE-AXX17_AT1G13340, GENE-AXX17_AT3G28980, GENE-AXX17_AT1G74330, GENE-AXX17_AT1G13910, GENE-AXX17_AT3G03530, GENE-AXX17_AT1G74350, GENE-AXX17_AT3G12840, GENE-AXX17_AT1G50870, GENE-AXX17_AT2G19920, GENE-AXX17_AT3G34940, GENE-AXX17_AT4G10680, GENE-AXX17_AT1G09740, GENE-AXX17_AT3G08160, GENE-AXX17_AT2G33250, GENE-AXX17_AT1G68380, GENE-AXX17_AT2G25640, GENE-AXX17_AT5G63250, GENE-AXX17_AT1G33230, GENE-AXX17_AT5G08490, GENE-AXX17_AT5G51800, GENE-AXX17_AT3G43300, GENE-AXX17_AT3G50440, GENE-AXX17_ATUG04870, GENE-AXX17_AT4G30430, GENE-AXX17_AT3G50280, GENE-AXX17_AT5G55530, GENE-AXX17_AT2G33300, GENE-AXX17_AT3G03460, GENE-AXX17_AT3G28070, GENE-AXX17_AT3G24740, GENE-AXX17_AT3G47400, GENE-AXX17_AT1G48680, GENE-AXX17_AT3G14420, GENE-AXX17_AT1G35370, GENE-AXX17_AT3G46630, GENE-AXX17_AT3G27940, GENE-AXX17_AT1G42080, GENE-AXX17_AT4G18960, GENE-AXX17_AT3G18170, GENE-AXX17_AT3G17830, GENE-AXX17_AT1G00090, GENE-AXX17_AT5G49650, GENE-AXX17_AT1G30520, GENE-AXX17_AT1G53000, GENE-AXX17_AT1G25400, GENE-AXX17_AT2G31140, GENE-AXX17_AT2G45300, GENE-AXX17_AT5G49750, GENE-AXX17_AT3G41510, GENE-AXX17_AT1G47550, GENE-AXX17_AT5G55920, GENE-AXX17_AT2G18360, GENE-AXX17_AT3G48280, GENE-AXX17_AT3G15670, GENE-AXX17_AT1G03690, GENE-AXX17_AT2G15240, GENE-AXX17_AT5G25840, GENE-AXX17_AT5G09190, GENE-AXX17_AT1G74580, GENE-AXX17_AT5G11400, GENE-AXX17_AT4G00720, GENE-AXX17_AT5G41330, GENE-AXX17_AT5G57670, GENE-AXX17_AT2G08690, GENE-AXX17_AT3G54500, GENE-AXX17_AT2G40190, GENE-AXX17_AT2G41910, GENE-AXX17_AT3G53290, GENE-AXX17_AT3G53300, GENE-AXX17_AT4G27880, GENE-AXX17_AT5G54080, GENE-AXX17_AT4G31120, GENE-AXX17_AT2G04790, GENE-AXX17_AT4G40960, GENE-AXX17_AT1G33270, GENE-AXX17_AT2G12260, GENE-AXX17_AT3G09480, GENE-AXX17_AT4G40700, GENE-AXX17_AT1G59590, GENE-AXX17_AT4G40290, GENE-AXX17_AT5G14080, GENE-AXX17_AT1G48800, GENE-AXX17_AT5G02510, GENE-AXX17_AT5G08090, GENE-AXX17_AT5G22800, GENE-AXX17_AT2G15740, GENE-AXX17_AT5G62100, GENE-AXX17_AT2G13790, GENE-AXX17_AT5G30630, GENE-AXX17_AT5G64910, GENE-AXX17_AT5G66760, GENE-AXX17_AT3G29870, GENE-AXX17_AT2G44150, GENE-AXX17_AT1G41430, GENE-AXX17_AT4G36930, GENE-AXX17_AT5G38380, GENE-AXX17_AT1G08310, GENE-AXX17_AT3G41820, GENE-AXX17_AT5G09130
